A KEGG organism pathway
Organism: Ruditapes philippinarum (Manila clam) (Eukaryotes > Animals > other Protostomes > Mollusks)
Genes are placed on KEGG's reference pathway by orthology. The organism may not use every step.

Interactions and regulation (reference wiring, genes placed by orthology):
- Key: -> activation, -| inhibition, => induced expression, =| repressed expression, --- binding, -+- dissociation, ..> indirect effect, -/- lost interaction, ... state change.
- 132719512 [INS] group (132719512 [INS], 132720387 [INS], 132720388 [INS], 132745906 [INS], 132745907 [INS], 132754243 [INS], 132757475 [INS]) -> 132739882 [KRAS] group (132739882 [KRAS], 132746903 [MRAS], 132751273 [MRAS], 132721652 [RRAS2]) (indirect effect)
- 132739882 [KRAS] group -> 132738034 [PDPK1] (indirect effect)
- 132738034 [PDPK1] -> 132729593 [AKT] (phosphorylation)
- 132729593 [AKT] -| 132726034 [TSC2] (phosphorylation)
- 132726034 [TSC2] -| 132732758 [RHEB]
- 132732758 [RHEB] -> the complex of 132731309 [RAPTOR] + 132747872 [DEPTOR] + 132749557 [MTOR] + 132747422 [MLST8]
- the complex of 132731309 [RAPTOR] + 132747872 [DEPTOR] + 132749557 [MTOR] + 132747422 [MLST8] -> 132727193 [IGBP1]; 132758464 [RPS6KB]
- the complex of 132731309 [RAPTOR] + 132747872 [DEPTOR] + 132749557 [MTOR] + 132747422 [MLST8] -| 132740845 [ULK2]; 132715352 [ATG13]/132719992 [ATG13] (phosphorylation)
- 132727193 [IGBP1] -> 132715794 [PPP2C]/132734808 [PPP2C]
- 132715794 [PPP2C]/132734808 [PPP2C] -| 132740845 [ULK2] (dephosphorylation)
- 132740845 [ULK2] -> 132735048 [ATG2]; 132715352 [ATG13]/132719992 [ATG13]; 132712790 [SMCR8] (phosphorylation)
- 132740845 [ULK2] --- 132745781 [ATG101]
- 132715352 [ATG13]/132719992 [ATG13] -> 132733223 [ATG9]
- 132715352 [ATG13]/132719992 [ATG13] --- 132745781 [ATG101]
- 132735048 [ATG2] --- 132719800 [WIPI1_2]/132719616 [WDR45]/132720459 [WDR45]
- 132730109 [PIK3CA_B_D] group (132730109 [PIK3CA_B_D], 132735186 [PIK3CA_B_D], 132753023 [PIK3CA_B_D], 132722194 [PIK3R1_2_3], 132730210 [PIK3R1_2_3], 132749501 [PIK3R1_2_3], 132758571 [PIK3R1_2_3]) -> Phosphatidylinositol-3,4,5-trisphosphate (phosphorylation)
- Phosphatidylinositol-3,4,5-trisphosphate -> 132738034 [PDPK1]
- 132760302 [PTEN] -| Phosphatidylinositol-3,4,5-trisphosphate (dephosphorylation)
- 132724823 [MAP2K1]/132749167 [MAP2K1] -> 132732172 [ERK] (phosphorylation)
- 132732172 [ERK] -> 132726034 [TSC2] (phosphorylation)
- 132747872 [DEPTOR] -| 132749557 [MTOR]
- 132729681 [TBK1] group (132729681 [TBK1], 132740688 [TBK1], 132752069 [TBK1], 132753568 [TBK1], 132755115 [TBK1], 132757690 [TBK1]) -> 132712790 [SMCR8] (phosphorylation)
- the complex of 132737477 [C9ORF72] + 132717673 [WDR41] + 132712790 [SMCR8] -> 132725891 [RAB8A]/132759596 [RAB39B]
- 132725891 [RAB8A]/132759596 [RAB39B] --- GDP
- 132725891 [RAB8A]/132759596 [RAB39B] --- GTP
- 132725891 [RAB8A]/132759596 [RAB39B] -> 132756192 [SQSTM1]
- 132733296 [RAB1A] -> 132737477 [C9ORF72]
- 132737477 [C9ORF72] --- 132740845 [ULK2]; 132715352 [ATG13]/132719992 [ATG13]
- 132713894 [HIF1A] -> 132727529 [BNIP3] (indirect effect)
- 132727529 [BNIP3] -| 132732758 [RHEB]
- 132733115 [RRAGC_D] -> the complex of 132731309 [RAPTOR] + 132747872 [DEPTOR] + 132749557 [MTOR] + 132747422 [MLST8]
- 132747422 [MLST8] --- 132749557 [MTOR]
- 132734009 [STK11] -> 132732530 [PRKAA] (phosphorylation)
- 132732530 [PRKAA] -> 132726034 [TSC2] (phosphorylation)
- 132732530 [PRKAA] -| 132731309 [RAPTOR] (phosphorylation)
- 132731309 [RAPTOR] --- 132749557 [MTOR]
- 132730947 [PKA] -| 132732530 [PRKAA]; 132740845 [ULK2]; 132715352 [ATG13]/132719992 [ATG13] (phosphorylation)
- 132727722 [SUPT20H]/132756714 [SUPT20H] -> 132733223 [ATG9]
- 1-Phosphatidyl-1D-myo-inositol 3-phosphate -> 132719800 [WIPI1_2]/132719616 [WDR45]/132720459 [WDR45]

Genes:
- 132719512: molluscan insulin-related peptide 3-like [K04526]
- 132720387: con-Ins Im2-like [K04526]
- 132720388: insulin-like [K04526]
- 132745906: con-Ins Im2-like [K04526]
- 132745907: con-Ins Im2-like [K04526]
- 132754243: con-Ins Im2-like [K04526]
- 132757475: molluscan insulin-related peptide 1-like isoform X1 [K04526]
- 132730109: phosphatidylinositol 4,5-bisphosphate 3-kinase catalytic subunit alpha isoform-like isoform X1 [K00922; EC 2.7.1.153]
- 132735186: phosphatidylinositol 4,5-bisphosphate 3-kinase catalytic subunit alpha isoform-like [K00922; EC 2.7.1.153]
- 132753023: phosphatidylinositol 4,5-bisphosphate 3-kinase catalytic subunit beta isoform-like [K00922; EC 2.7.1.153]
- 132722194: phosphatidylinositol 3-kinase regulatory subunit alpha-like [K02649]
- 132730210: phosphatidylinositol 3-kinase regulatory subunit alpha-like [K02649]
- 132749501: phosphatidylinositol 3-kinase regulatory subunit gamma-like [K02649]
- 132758571: phosphatidylinositol 3-kinase regulatory subunit alpha-like [K02649]
- 132738034: 3-phosphoinositide-dependent protein kinase 1-like [K06276; EC 2.7.11.1]
- 132729593: RAC-beta serine/threonine-protein kinase-like isoform X1 [K04456; EC 2.7.11.1]
- 132760302: phosphatidylinositol 3,4,5-trisphosphate 3-phosphatase and dual-specificity protein phosphatase PTEN-like [K01110; EC 3.1.3.16, 3.1.3.48, 3.1.3.67]
- 132739882: GTPase HRas [K07827]
- 132746903: ras-related protein M-Ras-like [K07831]
- 132751273: ras-related protein M-Ras-like [K07831]
- 132721652: ras-related protein R-Ras2-like [K07830]
- 132724823: dual specificity mitogen-activated protein kinase kinase 1-like isoform X1 [K04368; EC 2.7.12.2]
- 132749167: dual specificity mitogen-activated protein kinase kinase 1-like [K04368; EC 2.7.12.2]
- 132732172: mitogen-activated protein kinase 1-like [K04371; EC 2.7.11.24]
- 132713894: LOW QUALITY PROTEIN: hypoxia-inducible factor 1-alpha-like [K08268]
- 132726034: tuberin-like isoform X1 [K07207]
- 132727529: BCL2/adenovirus E1B 19 kDa protein-interacting protein 3-like [K15464]
- 132732758: GTP-binding protein Rheb-like [K07208]
- 132731309: regulatory-associated protein of mTOR-like isoform X1 [K07204]
- 132747872: DEP domain-containing mTOR-interacting protein-like isoform X1 [K20402]
- 132749557: serine/threonine-protein kinase mTOR-like [K07203; EC 2.7.11.1]
- 132747422: target of rapamycin complex subunit lst8-like [K08266]
- 132758464: ribosomal protein S6 kinase beta-1-like [K04688; EC 2.7.11.1]
- 132727193: immunoglobulin-binding protein 1-like [K17606]
- 132715794: serine/threonine-protein phosphatase 2A catalytic subunit beta isoform [K04382; EC 3.1.3.16]
- 132734808: serine/threonine-protein phosphatase 2A catalytic subunit beta isoform-like [K04382; EC 3.1.3.16]
- 132740845: serine/threonine-protein kinase ULK2-like isoform X1 [K08269; EC 2.7.11.1]
- 132715352: LOW QUALITY PROTEIN: autophagy-related protein 13-like [K08331]
- 132719992: autophagy-related protein 13-like [K08331]
- 132745781: autophagy-related protein 101-like [K19730]
- 132735048: autophagy-related protein 2 homolog B-like [K17906]
- 132719800: WD repeat domain phosphoinositide-interacting protein 2-like isoform X1 [K17908]
- 132719616: WD repeat domain phosphoinositide-interacting protein 3-like isoform X1 [K22991]
- 132720459: WD repeat domain phosphoinositide-interacting protein 4-like [K22991]
- 132733223: autophagy-related protein 9A-like [K17907]
- 132727722: transcription factor SPT20 homolog [K21245]
- 132756714: mucin-2-like [K21245]
- 132712790: uncharacterized protein LOC132712790 [K23611]
- 132717673: WD repeat-containing protein 41-like isoform X1 [K23610]
- 132737477: guanine nucleotide exchange factor C9orf72-like [K23609]
- 132725891: ras-related protein Rab-8A-like isoform X1 [K07901]
- 132759596: ras-related protein Rab-39B-like [K07925]
- 132756192: sequestosome-1-like [K14381]
- 132729681: serine/threonine-protein kinase TBK1-like isoform X1 [K05410; EC 2.7.11.10]
- 132740688: serine/threonine-protein kinase TBK1-like [K05410; EC 2.7.11.10]
- 132752069: serine/threonine-protein kinase TBK1-like isoform X1 [K05410; EC 2.7.11.10]
- 132753568: serine/threonine-protein kinase TBK1-like isoform X1 [K05410; EC 2.7.11.10]
- 132755115: serine/threonine-protein kinase TBK1-like [K05410; EC 2.7.11.10]
- 132757690: serine/threonine-protein kinase TBK1-like [K05410; EC 2.7.11.10]
- 132733296: ras-related protein Rab-1A isoform X1 [K07874]
- 132738076: ras-related GTP-binding protein
- 132754364: ras-related GTP-binding protein
- 132733115: ras-related GTP-binding protein C-like isoform X1 [K16186]
- 132734009: serine/threonine-protein kinase STK11-like [K07298; EC 2.7.11.1]
- 132732530: 5'-AMP-activated protein kinase catalytic subunit alpha-2-like isoform X1 [K07198; EC 2.7.11.31]
- 132730947: cAMP-dependent protein kinase catalytic subunit 1 [K04345; EC 2.7.11.11]
- 132730769: protein kinase [K06068; EC 2.7.11.13]

Name of this pathway: Autophagy - animal - Ruditapes philippinarum (Manila clam)
KEGG pathway rphi04140
Class: Cellular Processes > Transport and catabolism

Autophagy (or macroautophagy) is a cellular catabolic pathway involving in protein degradation, organelle turnover, and non-selective breakdown of cytoplasmic components, which is evolutionarily conserved among eukaryotes and exquisitely regulated. This progress initiates with production of the autophagosome, a double-membrane intracellular structure of reticular origin that engulfs cytoplasmic contents and ultimately fuses with lysosomes for cargo degradation. Autophagy is regulated in response to extra- or intracellular stress and signals such as starvation, growth factor deprivation and ER stress. Constitutive level of autophagy plays an important role in cellular homeostasis and maintains quality control of essential cellular components.
